Ubiquinone biosynthesis in Roseateles aquatilis

Class: Cofactor biosynthesis. Proteins placed by automatic annotation (unreviewed entries).

Member: chorismate lyase (EC 4.1.3.40). Genes: ubiC (CDN99_23050, A0A246IY14)
  chorismate = 4-hydroxybenzoate + pyruvate [RHEA:16505]
Member: 4-hydroxybenzoate polyprenyltransferase (EC 2.5.1.39). Genes: ubiA (CDN99_23025, A0A246IYD2)
  all-trans-octaprenyl diphosphate + 4-hydroxybenzoate = 4-hydroxy-3-(all-trans-octaprenyl)benzoate + diphosphate [RHEA:27782]
Member: 2-methoxy-6-polyprenyl-1,4-benzoquinol methylase (EC 2.1.1.201); demethylmenaquinone methyltransferase (EC 2.1.1.163). Genes: ubiE (CDN99_03855, A0A246JM73)
  a 2-methoxy-6-(all-trans-polyprenyl)benzene-1,4-diol + S-adenosyl-L-methionine = a 5-methoxy-2-methyl-3-(all-trans-polyprenyl)benzene-1,4-diol + S-adenosyl-L-homocysteine + H(+) [RHEA:28286]
  a 2-demethylmenaquinol + S-adenosyl-L-methionine = a menaquinol + S-adenosyl-L-homocysteine + H(+) [RHEA:42640]
Member: 3-demethylubiquinol 3-O-methyltransferase (EC 2.1.1.64); 2-polyprenyl-6-hydroxyphenol methylase (EC 2.1.1.222). Genes: ubiG (CDN99_11740, A0A246JEM3), ubiG (CDN99_27730, A0A2D0ALP7)
  a 3-demethylubiquinol + S-adenosyl-L-methionine = a ubiquinol + S-adenosyl-L-homocysteine + H(+) [RHEA:44380]
  a 3-(all-trans-polyprenyl)benzene-1,2-diol + S-adenosyl-L-methionine = a 2-methoxy-6-(all-trans-polyprenyl)phenol + S-adenosyl-L-homocysteine + H(+) [RHEA:31411]
Member: 3-demethoxyubiquinol 3-hydroxylase (EC 1.14.99.60). Genes: coq7 (CDN99_25760, A0A246ITI8)
  a 5-methoxy-2-methyl-3-(all-trans-polyprenyl)benzene-1,4-diol + AH2 + O2 = a 3-demethylubiquinol + A + H2O [RHEA:50908]
Other members. Genes: ubiB (CDN99_03665, A0A246JLR5), CDN99_22210 (A0A2D0AM01)
